# Lipid metabolism > lipid degradation > sphingolipid degradation > glucosylceramidase (GCD)

Organism: Marchantia polymorpha
Source: MapMan bin assignment (PLAZA 5.0)

Genes assigned to this bin (1):
- Mapoly0044s0112

Identifier: 5.7.5.1
Parent bin: Lipid metabolism > lipid degradation > sphingolipid degradation
